D-ribose degradation in Roseovarius litorisediminis

Class: Carbohydrate metabolism. Proteins placed by automatic annotation (unreviewed entries).

Sub-pathway: D-ribose 5-phosphate from beta-D-ribopyranose
Step 2 of 2: ribokinase (EC 2.7.1.15). Genes: rbsK (PEL8287_02172, A0A1Y5SL29)
  D-ribose + ATP = D-ribose 5-phosphate + ADP + H(+) [RHEA:13697]
